ZNF234: predicted functional interactions
Reactome functional interaction network. Organism: Homo sapiens.

- ZNF234 has a predicted functional interaction (classifier score) with SCRT1 (0.89), ZFP30 (0.88), ZNF112 (0.91), ZNF14 (0.89), ZNF140 (0.89), ZNF155 (0.91), ZNF175 (0.90), ZNF181 (0.89), ZNF189 (0.89), ZNF202 (0.89), ZNF221 (0.88), ZNF222 (0.90), ZNF223 (0.92), ZNF224 (0.90), ZNF225 (0.96), ZNF227 (0.89), ZNF230 (0.91), ZNF235 (0.90), ZNF304 (0.88), ZNF33B (0.90), ZNF347 (0.88), ZNF37A (0.89), ZNF397 (0.89), ZNF420 (0.89), ZNF44 (0.89), ZNF441 (0.89), ZNF442 (0.89), ZNF443 (0.88), ZNF45 (0.90), ZNF510 (0.90), ZNF517 (0.89), ZNF548 (0.89), ZNF551 (0.89), ZNF563 (0.88), ZNF57 (0.89), ZNF585B (0.89), ZNF605 (0.90), ZNF621 (0.88), ZNF700 (0.89), ZNF709 (0.88), ZNF776 (0.89), ZNF791 (0.89), ZNF799 (0.89), ZNF800 (0.89), ZNF823 (0.88), ZNF891 (0.90).